AGORA2 Bacteroides plebeius M12 DSM 17135: Exchange/demand reaction
Organism: Bacteroides plebeius M12 DSM 17135
440 reactions and 106 genes.

1. Demand for ATP, Cytosolic (DM_atp_c_)
   ATP + H2O => ADP + H+ + phosphate  (cytosol)

2. DNA replication (dreplication)
   => DNA replication  (cytosol)
   Genes: (484018.6.peg.1158 and 484018.6.peg.1219 and 484018.6.peg.776) or 484018.6.peg.1204 or 484018.6.peg.1477 or (484018.6.peg.1610 and 484018.6.peg.260 and 484018.6.peg.3486) or 484018.6.peg.1739 or 484018.6.peg.196 or 484018.6.peg.1990 or 484018.6.peg.2227 or (484018.6.peg.2238 and 484018.6.peg.309 and 484018.6.peg.315) or 484018.6.peg.2821 or 484018.6.peg.2841 or 484018.6.peg.3010 or 484018.6.peg.3199 or (484018.6.peg.329 and 484018.6.peg.3552 and 484018.6.peg.3556) or 484018.6.peg.954

3. Protein biosynthesis (pbiosynthesis)
   => Protein biosynthesis  (cytosol)
   Genes: 484018.6.peg.1008 and 484018.6.peg.1062 and 484018.6.peg.1147 and 484018.6.peg.1159 and 484018.6.peg.1212 and 484018.6.peg.1384 and 484018.6.peg.1386 and 484018.6.peg.1387 and 484018.6.peg.1419 and 484018.6.peg.1504 and 484018.6.peg.1533 and 484018.6.peg.1557 and 484018.6.peg.1570 and 484018.6.peg.1778 and 484018.6.peg.1966 and 484018.6.peg.2042 and 484018.6.peg.2077 and 484018.6.peg.2137 and 484018.6.peg.2165 and 484018.6.peg.2171 and 484018.6.peg.2193 and 484018.6.peg.2485 and 484018.6.peg.2649 and 484018.6.peg.2650 and 484018.6.peg.2752 and 484018.6.peg.2753 and 484018.6.peg.2754 and 484018.6.peg.2771 and 484018.6.peg.283 and 484018.6.peg.2833 and 484018.6.peg.284 and 484018.6.peg.2928 and 484018.6.peg.3261 and 484018.6.peg.3268 and 484018.6.peg.3269 and 484018.6.peg.3270 and 484018.6.peg.3345 and 484018.6.peg.3347 and 484018.6.peg.3348 and 484018.6.peg.3349 and 484018.6.peg.3352 and 484018.6.peg.3357 and 484018.6.peg.401 and 484018.6.peg.41 and 484018.6.peg.848 and 484018.6.peg.850 and 484018.6.peg.851 and 484018.6.peg.852 and 484018.6.peg.853 and 484018.6.peg.857 and 484018.6.peg.858 and 484018.6.peg.859 and 484018.6.peg.860 and 484018.6.peg.861 and 484018.6.peg.862 and 484018.6.peg.863 and 484018.6.peg.864 and 484018.6.peg.865 and 484018.6.peg.866 and 484018.6.peg.867 and 484018.6.peg.868 and 484018.6.peg.869 and 484018.6.peg.870 and 484018.6.peg.871 and 484018.6.peg.872 and 484018.6.peg.873 and 484018.6.peg.874 and 484018.6.peg.875 and 484018.6.peg.876 and 484018.6.peg.877 and 484018.6.peg.879 and 484018.6.peg.880 and 484018.6.peg.901 and 484018.6.peg.978

4. RNA transcription (rtranscription)
   => RNA transcription  (cytosol)
   Genes: 484018.6.peg.1005 and 484018.6.peg.1550 and 484018.6.peg.1996 and 484018.6.peg.310 and 484018.6.peg.3253 and 484018.6.peg.3271 and 484018.6.peg.3272 and 484018.6.peg.3433 and 484018.6.peg.849

Boundary reactions, cytosol, leaves the system: 4-Hydroxy-benzyl alcohol; S-Adenosyl-4-methylthio-2-oxobutanoate; Biotin; 5-Deoxyadenosine; KDO(2)-lipid IV(A) with laurate; Protoheme; teichuronic acid (GlcA + GalNac, 45 repeating unit); [ThiS protein].

Boundary reactions, cytosol, both ways: 4,5-dihydroxy-2,3-pentanedione; Produced biomass; Sulfur; Thiocarboxy-[ThiS protein].

Boundary reactions, extracellular space, both ways: (S)-propane-1,2-diol; 1-hydroxy S-ibuprofen; 1-hydroxy S-ibuprofen-glucuronide; 1-OH-midazolam-glucuronide; 1-OH-midazolam; 2-hydroxy-atorvastatin-acid / ortho-hydroxy-atorvastatin acid; 2-hydroxy-atorvastatin-acyl-glucuronide; 2-hydroxy-atorvastatin-lactone / ortho-hydroxy-atorvastatin lactone; 2-hydroxy-atorvastatin-lactone-glucuronide; 2-hydroxy-S-ibuprofen; 2-hydroxy S-ibuprofen-glucuronide; 2-Hydroxycarbamazepine; 2-Hydroxy Carbamazepine Glucuronide; 2-Hydroxymetronidazole; 2-Hydroxymetronidazole Glucuronide; 3-hydroxy S-ibuprofen; 3-hydroxy S-ibuprofen-glucuronide; 3-methoxy-acetaminophen; 3-Hydroxycarbamazepine; 3-Hydroxy Carbamazepine Glucuronide; 3-Hydroxydesloratadine; 3-Hydroxydesloratadine Glucuronide; 3-Hydroxy N-Desethylamiodarone (3-Hydroxy_MDEA) (M8); 3-Hydroxy N-Desethylamiodarone Glucuronide (3-Hydroxy_MDEA_Glc) (M15); 3-Hydroxymorphinan; 3-Hydroxymorphinan O-Glucuronide; 4-Dehydroxytempol; 4-Dehydroxytempol 1-O-Glucuronide; 4-OH-midazolam-glucuronide; 4-Hydroxydiclofenac; 4-Hydroxydiclofenac Glucuronide; 4-Hydroxybenzyl Ketoprofen; 4-Hydroxybenzyl Ketoprofen Glucuronide; 4-Hydroxy Levamisole (M1); 4-Hydroxy Levamisole Glucuronide; 4-Hydroxymethamphetamine; 4-Hydroxymethamphetamine Glucuronide; 4-Hydroxypropanolol; 4-Hydroxypropranolol Glucuronide; 4-Hydroxytriazolam; 4-Hydroxy Triazolam Glucuronide; 4-Hydroxyvoriconazole; 4-Hydroxyvoriconazole Glucuronide; 4-OH-midazolam; 5-Hydroxy-Sulfapyridine; 5-Hydroxy-Sulfapyridine-O-Glucuronide; 5-hydroxy-fluvastatin; 5-hydroxy-fluvastatin-glucuronide; 6-beta-OH-gliclazide; 6-beta-OH-gliclazide-glucuronide; 6-hydroxy-fluvastatin; 6-hydroxy-fluvastatin-glucuronide; 7-Aminoclonazepam; 7-beta-OH-gliclazide; 7-beta-OH-gliclazide-glucuronide; 7-hydroxy-Efavirenz; 7-hydroxy-Efavirenz Glucuronide; 8,14-Dihydroxyefavirenz; 8,14-Dihydroxyefavirenz Glucuronide; 8-hydroxy-Efavirenz; 8-hydroxy-Efavirenz Glucuronide; chenodeoxycholate; N-Hydroxylated Phenacetin; N-Hydroxylated Phenacetin Glucuronide; R-6-Hydroxywarfarin; R-6-Hydroxywarfarin Glucuronate; R-7-Hydroxywarfarin; R-7-Hydroxy Warfarin Glucuronate; R-8-Hydroxywarfarin; R-8-Hydroxywarfarin Glucuronate; S-4-Hydroxywarfarin; S-4-Hydroxywarfarin Glucuronate; S-6-Hydroxywarfarin; S-6-Hydroxywarfarin Glucuronate; Acetate; Acetyl 4-Aminobenzoylglycine; Acetyl 4-Aminobenzoylglycine Glucuronide; acetaminophen/ paracetamol; Acetaminophen Glucuronide; Acetaminophen glucuronide; Adenosine; Adenosylcobalamin; 4-Hydroxyalprazolam; 4-Hydroxyalprazolam Glucuronide; Alpha-Hydroxyalprazolam; Alpha-Hydroxyalprazolam Glucuronide; Desmethylalfentanil (AM14); Desmethylalfentanil Glucuronide (AM14 Glucuronide); AM1c (cyclosporine); AM1c-glucuronide (cyclosporine); N-(4-Hydroxyphenyl)Propanamide (AM5); N-(4-Hydroxyphenyl)Propanamide Glucuronide (AM5 Glucuronide); Desmethylnoralfentanil (AM6); Desmethylnoralfentanil Glucuronide (AM6 Glucuronide); Amiodarone; Carboxylamiodarone (M12); Carboxylamiodarone Glucuronide (M19); Amiodarone Glucuronide (M16); 4-Aminobenzoylglycine; 4-Aminobenzoylglycine Glucuronide; Oxidation Product Of M3 M6; Amantadine M6 Glucuronide; 7-Amino Nitrozepam; L-arabinose; Arabinotriose; atorvastatin-acid; atorvastatin-acyl-glucuronide / G2; atorvastatin-ether-glucuronide -G1; atorvastatin-lactone; atorvastatin-lactone-ether-glucuronide / G3; (Bis-(P-Hydroxyphenyl)-Pyridyl-2-Methane; Bis-(P-Hydroxy-Phenyl)-Pyridyl-2-Methane Glucuronide; BILR 355; BILR M10; BILR M12; BILR M14; BILR M15; BILR M16; BILR M7; Brivudine; Bosentan; Bosentan Glucuronide; (E)-5-(2-Bromovinyl)Uracil; benzoate; Benzoic Acid Glucuronide; calcium(2+); S-carboxy ibuprofen; S-carboxy ibuprofen glucuronide; Cob(I)alamin; Cob(II)alamin; Carbamazepine; Carbamazepine Glucuronide; Cadmium; CD6168; CD6168 Glucuronide; cellobiose; Chloramphenicol; Chloramphenicol 3-Glucuronide; Cholate; Chloride; Celecoxib; Carboxycelecoxib; Carboxycelecoxib Glucuronide; Celecoxib Glucuronide; Clopidogrel Carboxylic Acid; Clopidogrel Acyl-Beta-D-Glucuronide; Carbon dioxide; Co2+; chromate; cerivastatin-M1.

Boundary reactions, extracellular space, both ways: cerivastatin-M23; Cu2+; cerivastatin-M1-glucuronide; cerivastatin-M23-glucuronide; Cytidine; Clonazepam; Deaminated Amiodarone (M5); Deaminated Amiodarone Glucuronide (M14); 2-deoxyadenosine; Diclofenac; Diclofenac Acyl Glucuronide; Deoxycytidine; Di-N-Desethylamiodarone (DDEA); Di-N-Desethylamiodarone Glucuronide Conjugate (DDEA_Glc); Desmethylastemizole; Desmethylastemozole Glucuronide; Gemcitabine; 2,2-Difluorodeoxyuridine; glycochenodeoxycholate; Deoxyguanosine; Digoxin; Digoxin 16-Glucuronide; Deoxyinosine; Deleobuvir; Deleobuvir Glucuronide; 5-O-Desmethyl Donepezil; 6-O-Desmethyldonepezil; Donepezil Metabolite M11; Donepezil Metabolite M12; Donepezil Metabolite M13; Donepezil Metabolite M14; Donepezil Metabolite M9; Etravarine Dihydroxylated (M4, M5, M6); Etravarine Dihydroxylated Glucuronide; Dihydroxyvoriconazole; Dihydroxyvoriconazole Glucuronide; Deoxyuridine; Dextrorphan; Dextrorphan O-Glucuronide; Efavirenz; Efavirenz Glucuronide; Eltrombopag; Eltrombopag Glucuronide (M2); Eltrombopag M3 (Glucuronide Conjugate); Eltrombopag M4 (Glucuronide Conjugate); Estradiol c; 17beta-estradiol 3-glucosiduronic acid; Estriol c; 16-Glucuronide-estriol; Estrone cytosol; estrone 3-glucosiduronic acid; Ezetimibe; Ezetimibe Glucuronide; Fe2+; Fe3+; Formate; D-Fructose; Fumarate; fluvastatin; fluvstatin-glucuronide; des-isopropyl-dihydro-fluvastatin-tetranor; des-isopropyl-dihydro-fluvastatin-tetranor-glucuronide; D-Galactose; galactitol; D-Galacturonate; glycocholate; glucuronide-conjugate of 3-methoxy-acetaminophen; D-glucose; D-glucuronate; Galantamine; Galantamine Glucuronide; Glycine; Gemfibrozil; Gemfibrozil 1-O-Beta-Glucuronide; Gemfibrozil M1 (4-Ring Hydroxylated Metabolite); Gemfibrozil M2 (Benzyl Alcohol Metabolite); Gemfibrozil M3 (Benzoic Acid Metabolite); M3 Glucuronide; M2 Glucuronide; M1 Glucuronide; Guanosine; glucuronide-thiomethyl-acetaminophen conjugate; proton; Hydrogen; Water; Hg2+; Hesperetin; Hesperetin 3,7-Diglucuronide; Hesperetin 3-O-Glucuronide (Aglycone Of Hesperidin); Hesperetin 3-O-Sulfate; Hesperetin 3-O-Glucuronide 7-Sulfate; Hesperetin 7-O-Glucuronide (Aglycone Of Hesperidin); Hesperetin 7-O-Sulfate; Hesperetin 7-O-Glucuronide 3-Sulfate; Hypoxanthine; ibuprofen-S; ibuprofen acyl glucuronide; Indomethacin; Indomethacin Glucuronide; Inosine; Indinavir; Indanyl Glucuronide M1; Isobutyrate, 2-Methylpropanoate; Isocaproate; Isosorbide 5-Mononitrate; Isosorbide 5-Mononitrate 2-Beta-D-Glucuronide; Isovalerate, 3-Methylbutanoate; potassium; Ketoprofen (2-(3-Benzoylphenyl)Propionic Acid); Ketoprofen Glucuronide; D-lactate; Lactulose; Lactose; L-leucine; Losartan-E3174/ losartan-M6; Losartan; Losartan-N1-glucuronide; Losartan-M4 (glucuronide derivative); Losartan-N2-glucuronide / Losartan-M7; L-lysine; Maltose; D-Mannose; mannotriose (beta-1,4); Midazolam; Midazolam Glucuronide; Midazolam-Glucuronide; methanol; L-methionine; magnesium; Misonidazole; Misonidazole Glucuronide; Mn2+; Menaquinone 8; Morphine; Morphine 3-Glucuronide; Morphine 6-Glucuronide; Metronidazole; Metronidazole Beta-D-Glucuronide; Sodium; Nicotinate; Nitrosochloramphenicol; Ammonium; Nitrite; Nisoldipine (M5); Nisoldipine (M5) Glucuronide; Norverapamil; Norverapamil Glucuronide; Nitrazepam, Benzalin, Neozepam; O2; O-Desmethylepigalantamine.

Boundary reactions, extracellular space, both ways: O-Desmethylepigalantamine Glucuronide; O-Desmethylgalantamine; O-Desmethylgalantamine Glucuronide; Etravarine Monohydroxylated (M1, M2, M3); Etravarine Monohydroxylated Glucuronide (M7); P-Hydroxyphenobarbital; Phenobarbital O-Glucuronide; Lead; p-Cresol; p-hydroxyphenylpropionic acid; 3-(3-Hydroxyphenyl)Propionate Glucuronide; Phenacetin Glucuronide; hydrogenphosphate; Pimelate; Propionate; Diphosphate; Probenecid; Probenecid Acyl Beta-D-Glucuronide; Prontosil; Prontosil Glucuronide; Propranolol; Propranolol Glucuronide; Paroxetine Mi; Paroxetine Mii; Paroxetine Mii Glucuronide; Paroxetine Mi Glucuronide; Putrescine; pitavastatin; pitavastatin-glucuronide; pravastatin; pravastatin glucuronide; Pyridoxal; R406; Lactam N-Glucuronide Of R406; R529; Glucuronide R529; R788 (Fostamatinib); Raffinose; Regorafenib; regorafenib-N-ß-glucuronide; Repaglinide; Repaglinide Acyl-Beta-D-Glucuronide; L-Rhamnose; SKF 104557 (N-Despropyl Ropinirole); SKF 104557 Carbamyl Glucuronide; SKF 96990; SKF 96990 Glucuronide; Hydroxy Ropinirole; SKF 89124 Glucuronide; rosuvastatin; rosuvastatin-glucuronide; Sb-611855 (Intermediate Of M3); Sb_Y (Intermediate Of M4); SCH 488128; SCH 57871; SCH 57871 Glucuronide; Nw 1689 (N-Dealkylated Safinamide); Nw 1689 Acyl Glucuronide; Sulfathiazole; Sulfathiazole Glucuronide; simvastatin-acyl-glucuronide; 2-Sulfamoylacetylphenol; 2-Sulfamoylacetylphenol Glucuronide; simvastatin dihydroxy acid form; SN-38; SN38 glucuronide; sulfate; Spermidine; Sulfinpyrazone; Sulfinpyrazone Glucuronide; Sulfinpyrazone Sulfone; Sulfinpyrazone Sulfone Glucuronide; Sorivudine; Sitagliptin; Sitagliptin M3 (Ether Glucuronide Conjugate Of A Hydroxylated Derivative); Sitagliptin M4 (N-Carbomyl Glucuronide Conjugate); Stachyose; Succinate; Sucrose; N-(2-Methyl-3-Chlorophenyl)-Anthranilic Acid; Taurine; taurocholate; taurochenodeoxycholate; Troglitazone; Troglitazone Glucuronide; thiomethyl-sulphoxide-conjugate-acetaminophen; Thymidine; Tolfenamic Acid; Tolfenamic Acid 1A; Tolfenamic Acid 1B; Tolfenamic Acid 1X; Tolfenamic Acid 2; Tolfenamic Acid 2A; Tolfenamic Acid 3; Tolfenamic Acid 4; N-(2-Hydroxymethyl-3-Chlorophenyl)-Anthranilic Acid; N-(2-Hydroxymethyl-3-Chloro-4-Hydroxyphenyl)-Anthranilic Acid; N-(2-Formyl-3-Chlorophenyl) Anthranilic Acid; N-(2-Methyl-3- Chloro-4-Hydroxyphenyl)-Anthranilic Acid; Tolfenamic Acid M4A; N-(2-Methyl-3-Chloro-5-Hydroxyphenyl)-Anthranilic Acid; Tolfenamic Acid M5A; Tolfenamic Acid M5B; N-(2-Carboxy-3-Chlorophenyl)-Anthranilic Acid; N-(2-Methyl-3-Chloro-4-Metoxyphenyl)-Anthranilic Acid; Telmisartan; Telmisartan Glucuronide; thiomethyl-conjugate-acetaminophen; Tolcapone; Tolcapone N-Acetyl Amino Metabolite; Tolcapone N-Acetyl Amino Glucuronide; Tolcapone Amine Derivative; Tolcapone Amine Glucuronide; Tolcapone 3-Beta-D-Glucuronide; Tempol 1-O-Glucuronide And 4-O-Glucoside; Tempol 4-O-Glucoside; Tempol 4-O-Glucuronide; Tempol Hydroxylamine; thiomethyl-sulphoxide-acetaminophen-glucuronide; Uridine; L-valine; Xanthine; aldehydo-D-xylose; Zinc.